# Tyrosine metabolism - Pseudomonas cannabina pv. alisalensis
KEGG pathway pcab00350
Organism: Pseudomonas cannabina pv. alisalensis (Prokaryotes > Bacteria > other Gammaproteobacteria > Pseudomonas)
The steps and any description are KEGG's general ones. This genome's genes are matched to them by orthology.
Class: Metabolism > Amino acid metabolism

## Tyrosine degradation, tyrosine => homogentisate (module M00044, partly present)
1. L-Tyrosine <=> 3-(4-Hydroxyphenyl)pyruvate. L-Tyrosine + 2-Oxoglutarate <=> 3-(4-Hydroxyphenyl)pyruvate + L-Glutamate (R00734, EC 2.6.1.57, 2.6.1.9). Catalysed by histidinol-phosphate aminotransferase: JGS08_21625; aromatic-amino-acid transaminase: JGS08_17020, JGS08_25130.
2. 3-(4-Hydroxyphenyl)pyruvate => Homogentisate. 3-(4-Hydroxyphenyl)pyruvate + Oxygen <=> Homogentisate + CO2 (R02521, EC 1.13.11.27). Catalysed by 4-hydroxyphenylpyruvate dioxygenase: hppD (JGS08_10270).
3. Homogentisate => 4-Maleylacetoacetate. Homogentisate + Oxygen <=> 4-Maleylacetoacetate (R02519, EC 1.13.11.5). Catalysed by homogentisate 1,2-dioxygenase: JGS08_10285.
4. 4-Maleylacetoacetate => 4-Fumarylacetoacetate. Reaction R03181. No gene is listed for this step.
5. 4-Fumarylacetoacetate => Acetoacetate + Fumarate. Acetoacetate + Fumarate <=> 4-Fumarylacetoacetate + H2O (R01364, EC 3.7.1.2). Catalysed by fumarylacetoacetase: fahA (JGS08_10290).

## Further reactions
* Tyramine => 4-Hydroxyphenylacetaldehyde. Tyramine + H2O + Oxygen <=> 4-Hydroxyphenylacetaldehyde + Ammonia + Hydrogen peroxide (R02382, EC 1.4.3.4). Catalysed by monoamine oxidase: JGS08_01510.
* Succinate semialdehyde => Succinate. Succinate semialdehyde + NAD+ + H2O <=> Succinate + NADH + H+ (R00713, EC 1.2.1.16). Catalysed by succinate-semialdehyde dehydrogenase / glutarate-semialdehyde dehydrogenase: gabD (JGS08_00530), JGS08_14170, JGS08_25270.
* Succinate semialdehyde => Succinate. Succinate semialdehyde + NADP+ + H2O <=> Succinate + NADPH + H+ (R00714, EC 1.2.1.16, 1.2.1.79). Catalysed by succinate-semialdehyde dehydrogenase / glutarate-semialdehyde dehydrogenase: gabD, JGS08_14170, JGS08_25270.
* Dopamine => 3,4-Dihydroxyphenylacetaldehyde. Dopamine + H2O + Oxygen <=> 3,4-Dihydroxyphenylacetaldehyde + Ammonia + Hydrogen peroxide (R04300, EC 1.4.3.4). Catalysed by monoamine oxidase: JGS08_01510.
* 3-Methoxytyramine => 3-Methoxy-4-hydroxyphenylacetaldehyde. 3-Methoxytyramine + H2O + Oxygen <=> 3-Methoxy-4-hydroxyphenylacetaldehyde + Hydrogen peroxide + Ammonia (R04890, EC 1.4.3.4). Catalysed by monoamine oxidase: JGS08_01510.
* L-Noradrenaline => 3,4-Dihydroxymandelaldehyde. L-Noradrenaline + H2O + Oxygen <=> 3,4-Dihydroxymandelaldehyde + Ammonia + Hydrogen peroxide (R02532, EC 1.4.3.4). Catalysed by monoamine oxidase: JGS08_01510.
* L-Normetanephrine => 3-Methoxy-4-hydroxyphenylglycolaldehyde. L-Normetanephrine + H2O + Oxygen <=> 3-Methoxy-4-hydroxyphenylglycolaldehyde + Ammonia + Hydrogen peroxide (R04893, EC 1.4.3.4). Catalysed by monoamine oxidase: JGS08_01510.
* L-Adrenaline => 3,4-Dihydroxymandelaldehyde. L-Adrenaline + H2O + Oxygen <=> 3,4-Dihydroxymandelaldehyde + Methylamine + Hydrogen peroxide (R02919, EC 1.4.3.4). Catalysed by monoamine oxidase: JGS08_01510.
* L-Metanephrine => 3-Methoxy-4-hydroxyphenylglycolaldehyde. L-Metanephrine + H2O + Oxygen <=> 3-Methoxy-4-hydroxyphenylglycolaldehyde + Hydrogen peroxide + Methylamine (R04894, EC 1.4.3.4). Catalysed by monoamine oxidase: JGS08_01510.
* 3,4-Dihydroxyphenylethyleneglycol <=> 3,4-Dihydroxymandelaldehyde. 3,4-Dihydroxyphenylethyleneglycol + NAD+ <=> 3,4-Dihydroxymandelaldehyde + NADH + H+ (R04880, EC 1.1.1.1). Catalysed by S-(hydroxymethyl)glutathione dehydrogenase / alcohol dehydrogenase: JGS08_07745; alcohol dehydrogenase: yiaY (JGS08_20915).
